Molybdopterin biosynthesis in Caballeronia mineralivorans PML1(12)

Class: Cofactor biosynthesis. Proteins placed by automatic annotation (unreviewed entries).

Member: molybdopterin synthase (EC 2.8.1.12). Genes: EOS_39475 (A0A0J1CJM8)
  2 [molybdopterin-synthase sulfur-carrier protein]-C-terminal-Gly-aminoethanethioate + cyclic pyranopterin phosphate + H2O = molybdopterin + 2 [molybdopterin-synthase sulfur-carrier protein]-C-terminal Gly-Gly + 2 H(+) [RHEA:26333]
Member: molybdopterin adenylyltransferase (EC 2.7.7.75). Genes: EOS_01425 (A0A0J1D5T2)
  molybdopterin + ATP + H(+) = adenylyl-molybdopterin + diphosphate [RHEA:31331]
Member: molybdopterin molybdotransferase (EC 2.10.1.1). Genes: EOS_39490 (A0A0J1CJ73), EOS_39485 (A0A0J1CK16), EOS_01225 (A0A0J1D5Q8)
  adenylyl-molybdopterin + molybdate = Mo-molybdopterin + AMP + H(+) [RHEA:35047]
Member: GTP 3',8-cyclase (EC 4.1.99.22). Genes: moaA (EOS_01215, A0A0J1G6X6)
  GTP + AH2 + S-adenosyl-L-methionine = (8S)-3',8-cyclo-7,8-dihydroguanosine 5'-triphosphate + 5'-deoxyadenosine + L-methionine + A + H(+) [RHEA:49576]
Member: cyclic pyranopterin monophosphate synthase (EC 4.6.1.17). Genes: moaC (EOS_30010, A0A0J1CPI6)
  (8S)-3',8-cyclo-7,8-dihydroguanosine 5'-triphosphate = cyclic pyranopterin phosphate + diphosphate [RHEA:49580]
